A KEGG organism pathway
Organism: Candidatus Formimonas warabiya (Prokaryotes > Bacteria > Clostridia > Formimonas)
Derived from the reference map by orthology, which does not show that the pathway is active here.

Reaction sequence 1 (genes listed for only part of it)
1) Propanoyl-CoA => (S)-Methylmalonyl-CoA. Reaction R01859. No gene is listed for this step.
2) (S)-Methylmalonyl-CoA <=> (R)-Methylmalonyl-CoA. (R)-Methylmalonyl-CoA <=> (S)-Methylmalonyl-CoA (R02765, EC 5.1.99.1). Catalysed by methylmalonyl-CoA/ethylmalonyl-CoA epimerase: DCMF_05750, DCMF_07175.
3) (R)-Methylmalonyl-CoA <=> Succinyl-CoA (R00833, EC 5.4.99.2). Catalysed by methylmalonyl-CoA mutase, N-terminal domain: DCMF_05760, DCMF_07200, DCMF_12715, DCMF_16045, DCMF_16095; methylmalonyl-CoA mutase, C-terminal domain: DCMF_05755, DCMF_07205, DCMF_12710, DCMF_16040, DCMF_16090.

Further reactions
* L-Leucine <=> 4-Methyl-2-oxopentanoate. L-Leucine + 2-Oxoglutarate <=> 4-Methyl-2-oxopentanoate + L-Glutamate (R01090, EC 2.6.1.42). Catalysed by branched-chain amino acid aminotransferase: DCMF_10510, DCMF_11225.
* Enzyme N6-(dihydrolipoyl)lysine => Enzyme N6-(lipoyl)lysine. Enzyme N6-(dihydrolipoyl)lysine + NAD+ <=> Enzyme N6-(lipoyl)lysine + NADH + H+ (R07618, EC 1.8.1.4). Catalysed by dihydrolipoyl dehydrogenase: DCMF_01220, DCMF_21785.
* (S)-3-Hydroxy-3-methylglutaryl-CoA => Acetoacetate. (S)-3-Hydroxy-3-methylglutaryl-CoA <=> Acetyl-CoA + Acetoacetate (R01360, EC 4.1.3.4). Catalysed by hydroxymethylglutaryl-CoA lyase: DCMF_03705.
* L-Leucine <=> 4-Methyl-2-oxopentanoate. L-Leucine + H2O + NAD+ <=> 4-Methyl-2-oxopentanoate + Ammonia + NADH + H+ (R01088, EC 1.4.1.9). Catalysed by leucine dehydrogenase: DCMF_16555, DCMF_18320.
* 4-Methyl-2-oxopentanoate => 3-Methylbutanoyl-CoA. 4-Methyl-2-oxopentanoate + CoA + 2 Oxidized ferredoxin <=> 3-Methylbutanoyl-CoA + CO2 + 2 Reduced ferredoxin + H+ (R08566, EC 1.2.7.7). Catalysed by 2-oxoisovalerate ferredoxin oxidoreductase alpha subunit: DCMF_13980.
* (S)-2-Methylbutanoyl-CoA => 2-Methylbut-2-enoyl-CoA. (S)-2-Methylbutanoyl-CoA + Acceptor <=> 2-Methylbut-2-enoyl-CoA + Reduced acceptor (R03172, EC 1.3.8.1). Catalysed by butyryl-CoA dehydrogenase: DCMF_24525, DCMF_27835.
* Acetyl-CoA <=> Acetoacetyl-CoA. 2 Acetyl-CoA <=> CoA + Acetoacetyl-CoA (R00238, EC 2.3.1.9). Catalysed by acetyl-CoA C-acetyltransferase: DCMF_06335, DCMF_17470, DCMF_19255, DCMF_21020, DCMF_26170, DCMF_27905.
* 2-Methylpropanoyl-CoA => 2-Methylprop-2-enoyl-CoA. 2-Methylpropanoyl-CoA + Acceptor <=> 2-Methylprop-2-enoyl-CoA + Reduced acceptor (R02661, EC 1.3.8.1). Catalysed by butyryl-CoA dehydrogenase: DCMF_24525, DCMF_27835.
* (S)-Methylmalonate semialdehyde => Methylmalonate. (S)-Methylmalonate semialdehyde + NAD+ + H2O <=> Methylmalonate + NADH + H+ (R03869, EC 1.2.1.3). Catalysed by aldehyde dehydrogenase (NAD+): DCMF_09045.
* L-Valine <=> 3-Methyl-2-oxobutanoic acid. L-Valine + 2-Oxoglutarate <=> 3-Methyl-2-oxobutanoic acid + L-Glutamate (R01214, EC 2.6.1.42). Catalysed by branched-chain amino acid aminotransferase: DCMF_10510, DCMF_11225.
* 3-Methyl-2-oxobutanoic acid => 2-Methylpropanoyl-CoA. 3-Methyl-2-oxobutanoic acid + CoA + 2 Oxidized ferredoxin <=> 2-Methylpropanoyl-CoA + CO2 + 2 Reduced ferredoxin + H+ (R07160, EC 1.2.7.7). Catalysed by 2-oxoisovalerate ferredoxin oxidoreductase alpha subunit: DCMF_13980.
* L-Valine <=> 3-Methyl-2-oxobutanoic acid. L-Valine + H2O + NAD+ <=> 3-Methyl-2-oxobutanoic acid + Ammonia + NADH + H+ (R01434, EC 1.4.1.9). Catalysed by leucine dehydrogenase: DCMF_16555, DCMF_18320.
* 2-Methyl-3-oxopropanoate => Propanoyl-CoA. 2-Methyl-3-oxopropanoate + CoA + NAD+ <=> Propanoyl-CoA + CO2 + NADH + H+ (R00922, EC 1.2.1.27). Catalysed by malonate-semialdehyde dehydrogenase (acetylating) / methylmalonate-semialdehyde dehydrogenase: DCMF_00550.
* (S)-3-Methyl-2-oxopentanoic acid => (S)-2-Methylbutanoyl-CoA. (S)-3-Methyl-2-oxopentanoic acid + CoA + 2 Oxidized ferredoxin <=> (S)-2-Methylbutanoyl-CoA + CO2 + 2 Reduced ferredoxin + H+ (R08567, EC 1.2.7.7). Catalysed by 2-oxoisovalerate ferredoxin oxidoreductase alpha subunit: DCMF_13980.
* L-Isoleucine <=> (S)-3-Methyl-2-oxopentanoic acid. L-Isoleucine + 2-Oxoglutarate <=> (S)-3-Methyl-2-oxopentanoic acid + L-Glutamate (R02199, EC 2.6.1.42). Catalysed by branched-chain amino acid aminotransferase: DCMF_10510, DCMF_11225.
* L-3-Aminoisobutanoate <=> (S)-Methylmalonate semialdehyde. L-3-Aminoisobutanoate + 2-Oxoglutarate <=> (S)-Methylmalonate semialdehyde + L-Glutamate (R04188, EC 2.6.1.22). Catalysed by 4-aminobutyrate aminotransferase / (S)-3-amino-2-methylpropionate transaminase / 5-aminovalerate transaminase: DCMF_23085, DCMF_28960.

This pathway is Valine, leucine and isoleucine degradation - Candidatus Formimonas warabiya.
KEGG pathway fwa00280
Class: Metabolism > Amino acid metabolism
